EMBL GEMs Ochrobactrum pseudogrignonense K8: Methylglyoxal Metabolism
Organism: Ochrobactrum pseudogrignonense K8
6 reactions and 10 genes.
The model file names no subsystems; reactions are grouped by the subsystem or pathway that their identifiers have in BiGG, VMH, KEGG or MetaCyc, so a group may be only a fragment of its pathway.

1. Methylglyoxal synthase, EC 4.2.3.3
   Dihydroxyacetone phosphate → Methylglyoxal + Phosphate  (cytosol)
   Genes: L7D45_RS05535 or WP_064320996.1 (can also be spontaneous)

2. Aldose reductase (methylglyoxal), EC 1.1.1.-
   H+ + Methylglyoxal + NADPH → Acetol + NADP+  (cytosol)
   Genes: WP_064320704.1 or WP_064321163.1 or WP_064322497.1 or WP_064322784.1

3. D-Lactaldehyde:NAD+ 1-oxidoreductase, EC 1.1.1.79
   H+ + Methylglyoxal + NADH → D-Lactaldehyde + NAD+  (cytosol)
   Genes: WP_064322052.1

4. Lacaldehyde reductase (R-propane-1,2-diol forming), EC 1.1.1.77
   H+ + D-Lactaldehyde + NADH ⇌ (R)-Propane-1,2-diol + NAD+  (cytosol)

5. Lactoylglutathione lyase, EC 4.4.1.5
   Reduced glutathione + Methylglyoxal → (R)-S-Lactoylglutathione  (cytosol)
   Genes: WP_064320732.1

6. Hydroxyacylglutathione hydrolase, EC 3.1.2.6
   H2O + (R)-S-Lactoylglutathione → Reduced glutathione + H+ + D-Lactate  (cytosol)
   Genes: WP_064322434.1 or WP_064322982.1